RNA biosynthesis > transcriptional regulation > bZIP  transcription factor superfamily > transcription factor (DOG)
Citrus clementina, MapMan bin assignment (PLAZA 5.0)

Identifier: 15.5.4.2
Parent bin: RNA biosynthesis > transcriptional regulation > bZIP  transcription factor superfamily

Genes assigned to this bin (5):
LOC18040390, LOC18041259, LOC18048088, LOC18038584, LOC18051240
